Protein homeostasis > protein quality control > ribosome-associated chaperone activities > NAC chaperone heterodimer > subunit beta
Spirodela polyrhiza, MapMan bin assignment (MapMan store resource 545)

Identifier: 19.1.2.1.2
Parent bin: Protein homeostasis > protein quality control > ribosome-associated chaperone activities > NAC chaperone heterodimer

Genes assigned to this bin (2):
- spipo0g0133700
- spipo15g0008900
